A KEGG organism pathway
Organism: Arcticibacterium luteifluviistationis (Prokaryotes > Bacteria > Bacteroidota > Arcticibacterium)
The steps and any description are KEGG's general ones. This genome's genes are matched to them by orthology.

## Reaction sequence 1
Step 1: L-Glutamate => L-Glutamyl-tRNA(Glu). tRNA(Glu) + L-Glutamate + ATP <=> L-Glutamyl-tRNA(Glu) + Diphosphate + AMP (R05578, EC 6.1.1.17). Catalysed by glutamyl-tRNA synthetase: DJ013_07305.
Step 2: L-Glutamyl-tRNA(Glu) => (S)-4-Amino-5-oxopentanoate. L-Glutamyl-tRNA(Glu) + NADPH + H+ <=> (S)-4-Amino-5-oxopentanoate + tRNA(Glu) + NADP+ (R04109, EC 1.2.1.70). Catalysed by glutamyl-tRNA reductase: DJ013_06355.
Step 3: (S)-4-Amino-5-oxopentanoate => 5-Aminolevulinate. 5-Aminolevulinate <=> (S)-4-Amino-5-oxopentanoate (R02272, EC 5.4.3.8). Catalysed by glutamate-1-semialdehyde 2,1-aminomutase: hemL (DJ013_12095).
Step 4: 5-Aminolevulinate => Porphobilinogen. 2 5-Aminolevulinate <=> Porphobilinogen + 2 H2O (R00036, EC 4.2.1.24). Catalysed by porphobilinogen synthase: DJ013_19115.
Step 5: Porphobilinogen => Hydroxymethylbilane. 4 Porphobilinogen + H2O <=> Hydroxymethylbilane + 4 Ammonia (R00084, EC 2.5.1.61). Catalysed by hydroxymethylbilane synthase: DJ013_09145.
Step 6: Hydroxymethylbilane => Uroporphyrinogen III. Hydroxymethylbilane <=> Uroporphyrinogen III + H2O (R03165, EC 4.2.1.75). Catalysed by uroporphyrinogen-III synthase: DJ013_13025.
Step 7: Uroporphyrinogen III => Coproporphyrinogen III. Uroporphyrinogen III <=> Coproporphyrinogen III + 4 CO2 (R03197, EC 4.1.1.37). Catalysed by uroporphyrinogen decarboxylase: hemE (DJ013_14505).
Step 8: Coproporphyrinogen III => Protoporphyrinogen IX. Coproporphyrinogen III + Oxygen <=> Protoporphyrinogen IX + 2 CO2 + 2 H2O (R03220, EC 1.3.3.3). Catalysed by coproporphyrinogen III oxidase: DJ013_01360. Alternatively: Coproporphyrinogen III + 2 S-Adenosyl-L-methionine <=> Protoporphyrinogen IX + 2 CO2 + 2 L-Methionine + 2 5'-Deoxyadenosine (R06895, EC 1.3.98.3). Catalysed by oxygen-independent coproporphyrinogen III oxidase: hemN (DJ013_15540).
Step 9: Protoporphyrinogen IX => Protoporphyrin. Protoporphyrinogen IX + 3 Acceptor <=> Protoporphyrin + 3 Reduced acceptor (R12605, EC 1.3.99.-). Catalysed by protoporphyrinogen IX oxidase: hemJ (DJ013_03355).
Step 10: Protoporphyrin => Heme. Protoporphyrin + Fe2+ <=> Heme + 2 H+ (R00310, EC 4.98.1.1). Catalysed by protoporphyrin/coproporphyrin ferrochelatase: DJ013_06615.

## Reaction sequence 2 (genes listed for only part of it)
Step 1: L-Glutamyl-tRNA(Glu) => (S)-4-Amino-5-oxopentanoate. Reaction R04109 (DJ013_06355), as in step 2 of reaction sequence 1.
Step 2: (S)-4-Amino-5-oxopentanoate => 5-Aminolevulinate. Reaction R02272 (hemL), as in step 3 of reaction sequence 1.
Step 3: 5-Aminolevulinate => Porphobilinogen. Reaction R00036 (DJ013_19115), as in step 4 of reaction sequence 1.
Step 4: Porphobilinogen => Hydroxymethylbilane. Reaction R00084 (DJ013_09145), as in step 5 of reaction sequence 1.
Step 5: Hydroxymethylbilane => Uroporphyrinogen III. Reaction R03165 (DJ013_13025), as in step 6 of reaction sequence 1.
Step 6: Uroporphyrinogen III => Precorrin 2. 2 S-Adenosyl-L-methionine + Uroporphyrinogen III <=> 2 S-Adenosyl-L-homocysteine + Precorrin 2 (R03194, EC 2.1.1.107). Catalysed by uroporphyrin-III C-methyltransferase: cobA (DJ013_10640), cobA (DJ013_15750).
Step 7: Precorrin 2 => Sirohydrochlorin. Precorrin 2 + NAD+ <=> Sirohydrochlorin + NADH + H+ (R03947, EC 1.3.1.76). Catalysed by precorrin-2 dehydrogenase: DJ013_15290.
Step 8: Sirohydrochlorin => Siroheme. Reaction R02864. No gene is listed for this step.

## Further reactions
  Cob(II)yrinate a,c diamide => Adenosyl cobyrinate a,c diamide. 2 ATP + 2 Cob(II)yrinate a,c diamide + [Reduced NADPH---hemoprotein reductase] <=> 2 Triphosphate + 2 Adenosyl cobyrinate a,c diamide + [Oxidized NADPH---hemoprotein reductase] (R12184, EC 2.5.1.17). Catalysed by cob(I)alamin adenosyltransferase: DJ013_17810.
  Coproporphyrin III => Fe-coproporphyrin III. Fe-coproporphyrin III + 2 H+ <=> Coproporphyrin III + Fe2+ (R11329, EC 4.99.1.9). Catalysed by protoporphyrin/coproporphyrin ferrochelatase: DJ013_06615.
  Cob(I)yrinate a,c diamide => Adenosyl cobyrinate a,c diamide. Cob(I)yrinate a,c diamide + ATP <=> Adenosyl cobyrinate a,c diamide + Triphosphate (R05220, EC 2.5.1.17). Catalysed by cob(I)alamin adenosyltransferase: DJ013_17810.
  Uroporphyrinogen I => Coproporphyrinogen I. Uroporphyrinogen I <=> Coproporphyrinogen I + 4 CO2 (R04972, EC 4.1.1.37). Catalysed by uroporphyrinogen decarboxylase: hemE.
  Protoporphyrin => Magnesium protoporphyrin. ATP + Protoporphyrin + Magnesium cation + H2O <=> ADP + Orthophosphate + Magnesium protoporphyrin + 2 H+ (R03877, EC 6.6.1.1). Catalysed by magnesium chelatase subunit I: DJ013_13010.
  Heme => Heme O. Heme + H2O + trans,trans-Farnesyl diphosphate <=> Heme O + Diphosphate (R07411, EC 2.5.1.141). Catalysed by heme o synthase: cyoE (DJ013_18585).
  Heme O => Heme A. Heme O + H2O + 2 Acceptor <=> Heme A + 2 Reduced acceptor (R07412, EC 1.17.99.9). Catalysed by heme a synthase: DJ013_18580.
  Cob(I)alamin => Cobamide coenzyme. ATP + Cob(I)alamin <=> Triphosphate + Cobamide coenzyme (R01492, EC 2.5.1.17). Catalysed by cob(I)alamin adenosyltransferase: DJ013_17810.
  Cobinamide => Adenosyl cobinamide. ATP + Cobinamide <=> Triphosphate + Adenosyl cobinamide (R07268, EC 2.5.1.17). Catalysed by cob(I)alamin adenosyltransferase: DJ013_17810.

Name of this pathway: Porphyrin metabolism - Arcticibacterium luteifluviistationis
KEGG pathway als00860
Class: Metabolism > Metabolism of cofactors and vitamins

Porphyrins are a group of chemical compounds with the backbone ring structure consisting of four linked pyrrole units. Metal complexes of porphyrins, as well as those of corrinoids with the one-carbon shorter ring structure, play important biological roles. They include iron-containing heme, magnesium-containing chlorophyll, nickel-containing coenzyme F430 and cobalt-containing cobamide (such as vitamin B12 coenzyme) as shown in this map.

## Modules complete in this genome
  Heme biosynthesis, plants and bacteria, glutamate => heme (M00121)
